One subsystem of Clostridium_sp__KNHs209_SEED_model (LuisSoares/MMinte), a genome-scale metabolic model of Kineothrix alysoides: 15 reactions and 29 genes.
The model file names no subsystems; reactions are grouped by the subsystem or pathway that their identifiers have in BiGG, VMH, KEGG or MetaCyc, so a group may be only a fragment of its pathway.

reaction | equation | compartment | EC | gene rule | PMID
ATP alpha D glucose 1 phosphate adenylyltransferase | ATP + Glucose-1-phosphate <=> PPi + ADPglucose | cytosol_0 | 2.7.7.27 | (fig|1469948.3.peg.2731 or fig|1469948.3.peg.2730) and unknown gene | -
D-Glucoside glucohydrolase | H2O + D-Glucoside <=> D-Glucose + ROH | cytosol_0 | 3.2.1.21 | fig|1469948.3.peg.1583 | -
Amylomaltase (maltotetraose) | Maltose + Maltotetraose <=> D-Glucose + Maltopentaose | cytosol_0 | 2.4.1.25, 2.4.1.8, 3.2.1.20 | fig|1469948.3.peg.4226 or fig|1469948.3.peg.1941 | -
alpha,alpha-Trehalose:orthophosphate beta-D-glucosyltransferase | Phosphate + TRHL <=> D-Glucose + beta-D-Glucose 1-phosphate | cytosol_0 | 2.4.1.64 | (fig|1469948.3.peg.2936 or fig|1469948.3.peg.2163) and (fig|1469948.3.peg.2936 or fig|1469948.3.peg.2937 or fig|1469948.3.peg.2163) | -
Maltose phosphate 1 beta D glucosyltransferase | Phosphate + Maltose <=> D-Glucose + beta-D-Glucose 1-phosphate | cytosol_0 | 2.4.1.8 | (fig|1469948.3.peg.2936 or fig|1469948.3.peg.2163) and (fig|1469948.3.peg.2936 or fig|1469948.3.peg.2937 or fig|1469948.3.peg.2163) | -
Amylomaltase (maltopentaose) | Maltose + Maltopentaose <=> D-Glucose + Maltohexaose | cytosol_0 | 2.4.1.25, 2.4.1.8, 3.2.1.20 | fig|1469948.3.peg.4226 or fig|1469948.3.peg.1941 | -
alpha,alpha-Trehalose-6-phosphate phosphoglucohydrolase | H2O + Trehalose 6-phosphate <=> D-Glucose + D-glucose-6-phosphate | cytosol_0 | 3.2.1.122, 3.2.1.93 | fig|1469948.3.peg.3658 | -
Amylomaltase (maltotriose) | Maltose + Amylotriose <=> D-Glucose + Maltotetraose | cytosol_0 | 2.4.1.25, 2.4.1.8, 3.2.1.20 | fig|1469948.3.peg.4226 or fig|1469948.3.peg.1941 | -
Maltodextrin glucosidase (maltotriose) | H2O + Amylotriose <=> D-Glucose + Maltose | cytosol_0 | 2.4.1.8, 3.2.1.20 | fig|1469948.3.peg.760 or fig|1469948.3.peg.450 | -
maltose glucohydrolase | H2O + Maltose => 2 D-Glucose | cytosol_0 | 3.2.1.20 | (fig|1469948.3.peg.760 or fig|1469948.3.peg.450) or fig|1469948.3.peg.2769 or fig|1469948.3.peg.1585 | -
beta-D-Glucose 1-phosphate 1,6-phosphomutase | beta-D-Glucose 1-phosphate <=> beta-D-Glucose 6-phosphate | cytosol_0 | 5.4.2.6 | (fig|1469948.3.peg.2934 or fig|1469948.3.peg.2162) or (fig|1469948.3.peg.2934 or fig|1469948.3.peg.2162) | -
cellobiose glucohydrolase | H2O + CELB => 2 beta-D-Glucose | cytosol_0 | 3.2.1.21 | (fig|1469948.3.peg.1584 or fig|1469948.3.peg.1079 or fig|1469948.3.peg.4070 or fig|1469948.3.peg.3638 or fig|1469948.3.peg.446 or fig|1469948.3.peg.4067 or fig|1469948.3.peg.4072 or fig|1469948.3.peg.3210 or fig|1469948.3.peg.4069 or fig|1469948.3.peg.2578 or fig|1469948.3.peg.3149) or fig|1469948.3.peg.1583 | -
3 phospho D glyceroyl phosphate alpha D glucose 1 phosphate 6 phosphotransferase | H+ + Glucose-1-phosphate + 1,3-Bisphospho-D-glycerate <=> 3-Phosphoglycerate + alpha-D-glucose-1,6-biphosphate | cytosol_0 | 2.7.1.106 | fig|1469948.3.peg.2545 or fig|1469948.3.peg.2888 | -
CTP alpha D glucose 1 phosphate cytidylyltransferase | CTP + Glucose-1-phosphate <=> PPi + CDP-glucose | cytosol_0 | 2.7.7.33 | fig|1469948.3.peg.3907 | -
cellobiose glucohydrolase | H2O + CELB => 2 D-Glucose | cytosol_0 | 3.2.1.21, 3.2.1.74 | (fig|1469948.3.peg.1584 or fig|1469948.3.peg.1079 or fig|1469948.3.peg.4070 or fig|1469948.3.peg.3638 or fig|1469948.3.peg.446 or fig|1469948.3.peg.4067 or fig|1469948.3.peg.4072 or fig|1469948.3.peg.3210 or fig|1469948.3.peg.4069 or fig|1469948.3.peg.2578 or fig|1469948.3.peg.3149) or fig|1469948.3.peg.1583 | -

Genes: fig|1469948.3.peg.760, fig|1469948.3.peg.450, fig|1469948.3.peg.2769, fig|1469948.3.peg.1585, fig|1469948.3.peg.4226, fig|1469948.3.peg.1941, fig|1469948.3.peg.2731, fig|1469948.3.peg.2730, fig|1469948.3.peg.1583, fig|1469948.3.peg.2936, fig|1469948.3.peg.2163, fig|1469948.3.peg.2937, fig|1469948.3.peg.1584, fig|1469948.3.peg.1079, fig|1469948.3.peg.4070, fig|1469948.3.peg.3638, fig|1469948.3.peg.446, fig|1469948.3.peg.4067, fig|1469948.3.peg.4072, fig|1469948.3.peg.3210, fig|1469948.3.peg.4069, fig|1469948.3.peg.2578, fig|1469948.3.peg.3149, fig|1469948.3.peg.2545, fig|1469948.3.peg.2888, fig|1469948.3.peg.2934, fig|1469948.3.peg.2162, fig|1469948.3.peg.3658, fig|1469948.3.peg.3907

Subsystem: Starch and sucrose metabolism